# Chromatin organisation > post-translational histone modification > histone lysine methylation > AOD group histone demethylase activities

Organism: Calamus simplicifolius
Source: MapMan bin assignment (PLAZA 5.0)

Chromatin organisation > post-translational histone modification > histone lysine methylation > AOD group histone demethylase activities > lysine-specific demethylase (LDL/KDM1) (3):
CALSI_Maker00015888, CALSI_Maker00024696, CALSI_Maker00032747

Chromatin organisation > post-translational histone modification > histone lysine methylation > AOD group histone demethylase activities > lysine-specific demethylase (LDL3) (2):
CALSI_Maker00021651, CALSI_Maker00026238

Identifier: 12.3.3.7
Parent bin: Chromatin organisation > post-translational histone modification > histone lysine methylation
Child terms with annotated genes: Chromatin organisation > post-translational histone modification > histone lysine methylation > AOD group histone demethylase activities > lysine-specific demethylase (LDL/KDM1) (3); Chromatin organisation > post-translational histone modification > histone lysine methylation > AOD group histone demethylase activities > lysine-specific demethylase (LDL3) (2)
